XMP biosynthesis via de novo pathway in Psychrobacillus glaciei

Class: Purine metabolism. Proteins placed by automatic annotation (unreviewed entries).

Sub-pathway: XMP from IMP
Step 1 of 1: IMP dehydrogenase (EC 1.1.1.205). Genes: guaB (PB01_00060, A0A5J6SHJ2)
  IMP + NAD(+) + H2O = XMP + NADH + H(+) [RHEA:11708]
